Organism: Stanieria cyanosphaera PCC 7437, genome GCF_000317575.1 (Cyanobacteriota); 6 of 8 orthologous groups of one pathway present.

- MET3, Sulfate adenylyltransferase small subunit (COG2046; EC 2.7.7.4): STA7437_RS10330 (WP_041619309.1, 390 aa)
- CysC, Adenylylsulfate kinase (COG0529; EC 2.7.1.25): STA7437_RS03195 (WP_015191929.1, 176 aa)
- CysH, Phosphoadenylyl sulfate (PAPS) reductase (COG0175; EC 1.8.4.8): STA7437_RS12315 (WP_015193713.1, 536 aa), STA7437_RS20605 (WP_015195323.1, 252 aa)
- CysI, Sulfite reductase beta subunit (hemoprotein) (COG0155; EC 1.8.1.2): STA7437_RS07435 (WP_015192765.1, 512 aa), STA7437_RS14750 (WP_015194190.1, 646 aa)
- CysE, Serine acetyltransferase (COG1045; EC 2.3.1.30): STA7437_RS01595 (WP_015191619.1, 243 aa), STA7437_RS02705 (WP_015191833.1, 255 aa)
- CysK, Cysteine synthase (COG0031; EC 2.5.1.47): STA7437_RS00695 (WP_015191436.1, 324 aa), STA7437_RS18675 (WP_015194943.1, 320 aa)
Not found in this genome: CysN (COG2895), CysJ (COG0369)

Pathway or system: Cysteine biosynthesis.
